MapMan bin: RNA biosynthesis > RNA polymerase II-dependent transcription > transcription elongation > ELONGATOR transcription elongation complex > component ELP5
Species: Oryza alta
Database: MapMan bin assignment (PLAZA 5.0)
Identifier: 15.3.5.2.5
Parent bin: RNA biosynthesis > RNA polymerase II-dependent transcription > transcription elongation > ELONGATOR transcription elongation complex

Genes assigned to this bin (2):
- GWHGAZTO001028
- GWHGAZTO022646
